AALP_AA4G134500 targets
Arabis alpina, PlantRegMap

Method: promoter motif matches that lie in conserved elements or pass the FunTFBS conservation filter

Targets with a functional binding site (FunTFBS) (123):
AALP_AA6G185900, AALP_AA8G280600, AALP_AAs42753U000200, AALP_AA3G133500, AALP_AA1G199900, AALP_AA8G444500, AALP_AA6G181900, AALP_AA4G191300, AALP_AA4G265000, AALP_AA5G226200, AALP_AA1G318200, AALP_AA2G199900, AALP_AA8G451400, AALP_AA3G192800, AALP_AAs42301U000600, AALP_AA7G268700, AALP_AA3G367100, AALP_AA7G027300, AALP_AA3G192900, AALP_AA2G108400, AALP_AA1G255600, AALP_AA6G174000, AALP_AA1G079800, AALP_AA6G217300, AALP_AA8G377100,
AALP_AA3G292500, AALP_AAs55026U000300, AALP_AA8G188800, AALP_AA4G045700, AALP_AA6G323100, AALP_AA2G126100, AALP_AA7G040200, AALP_AA3G011700, TOP6A, AALP_AA3G157200, AALP_AA5G178200, AALP_AA8G225000, AALP_AA1G165500, AALP_AA5G095500, AALP_AA8G219600, AALP_AA4G161900, AALP_AA2G231100, AALP_AA7G216500, AALP_AA7G129600, AALP_AA4G076900, AALP_AA1G009000, AALP_AA5G223700, AALP_AA7G267300, AALP_AA4G255200, AALP_AA5G225800,
AALP_AA4G195600, AALP_AA3G247300, AALP_AA8G405800, AALP_AA3G030500, AALP_AA4G182500, AALP_AA5G223600, AALP_AA3G090500, AALP_AA3G221000, AALP_AA4G079200, AALP_AAs46448U000100, AALP_AA5G275500, AALP_AA3G273000, AALP_AA1G299700, AALP_AA2G102700, AALP_AA7G057900, AALP_AA4G257600, AALP_AA4G149700, AALP_AA4G081100, AALP_AA4G246800, AALP_AA1G078200, AALP_AA4G258200, AALP_AA6G261700, AALP_AA5G225700, AALP_AA6G036100, AALP_AAs70636U000200,
AALP_AA4G189100, AALP_AA8G037500, AALP_AA2G101100, AALP_AA5G094700, AALP_AAs39041U000100, AALP_AA4G177900, AALP_AA8G216000, AALP_AA4G214200, AALP_AA6G156600, AALP_AA6G278300, AALP_AA6G294300, AALP_AA1G313800, AALP_AA3G145800, AALP_AA8G203200, AALP_AA8G317400, AALP_AA8G018700, AALP_AA4G079300, AALP_AA3G336800, AALP_AA3G050800, AALP_AA6G168200, AALP_AA1G024600, AALP_AA7G218900, AALP_AA6G322000, AALP_AAs39993U000400, AALP_AA1G274000,
AALP_AA6G070300, AALP_AA8G472200, AALP_AA3G198800, AALP_AA8G416600, AALP_AA3G279400, AALP_AA5G005900, AALP_AA3G215400, AALP_AA7G162100, AALP_AA3G209500, AALP_AA4G103200, AALP_AA7G131600, AALP_AA3G048700, AALP_AA5G147400, AALP_AA6G008900, AALP_AA1G064500, AALP_AA6G014200, AALP_AA7G185200, AALP_AA3G042200, AALP_AA1G080300, AALP_AA8G484800, AALP_AA7G072300, AALP_AA8G105500, AALP_AA6G116300

Targets with a motif in a conserved element (429):
AALP_AA2G032100, AALP_AA8G395400, AALP_AA8G083300, AALP_AA1G290200, AALP_AA6G052600, AALP_AA8G031400, AALP_AA8G348400, AALP_AA8G455100, AALP_AA8G176700, AALP_AA5G036400, AALP_AA2G006300, AALP_AA3G176500, AALP_AA5G269500, AALP_AA4G007900, AALP_AA6G307100, AALP_AA1G095800, AALP_AA1G010600, AALP_AA2G177800, AALP_AA6G255600, AALP_AA8G487100, AALP_AA5G258200, AALP_AA2G172800, AALP_AA5G084300, AALP_AA7G037000, AALP_AA4G266700,
AALP_AA7G123000, AALP_AA8G097800, AALP_AA3G149100, AALP_AA7G204000, AALP_AA3G204600, AALP_AA6G039900, AALP_AA3G125200, AALP_AA1G007100, AALP_AA7G069200, AALP_AA8G170000, AALP_AA1G255900, AALP_AA1G149900, AALP_AA6G261200, AALP_AA4G070700, AALP_AA5G205600, AALP_AA4G159400, AALP_AA1G054700, AALP_AA8G098400, AALP_AA7G200500, AALP_AA6G026400, AALP_AA1G181100, AALP_AA5G141700, AALP_AA1G200000, AALP_AA7G014500, AALP_AA8G015400,
AALP_AA6G248600, AALP_AA8G183100, AALP_AA1G299500, AALP_AA3G352800, AALP_AAs52006U000400, AALP_AA4G000500, AALP_AA8G068700, AALP_AA4G251900, AALP_AA5G207000, AALP_AA7G196600, AALP_AA8G307500, AALP_AA4G077800, AALP_AA3G195100, AALP_AA4G126500, AALP_AA7G181100, AALP_AA8G147100, AALP_AA7G244900, AALP_AA6G250000, AALP_AA7G002500, AALP_AA4G036500, AALP_AA4G201500, AALP_AA8G383400, AALP_AA3G103700, AALP_AA5G273000, AALP_AA4G043400,
AALP_AA7G056500, AALP_AA4G191200, AALP_AA8G489400, AALP_AA7G233300, AALP_AA8G281900, AALP_AA8G170200, AALP_AA8G049600, AALP_AA4G054100, AALP_AA8G396100, AALP_AA7G015700, AALP_AA1G279700, AALP_AA8G012100, AALP_AA5G139200, AALP_AA8G284900, AALP_AA6G198100, AALP_AA8G365400, AALP_AA2G123900, AALP_AA8G301800, AALP_AA2G248400, AALP_AA2G203900, AALP_AA1G278400, AALP_AA8G263800, AALP_AA2G167600, AALP_AA7G242700, AALP_AA6G128800,
AALP_AA4G035300, AALP_AAs75063U000200, AALP_AA4G193700, AALP_AA4G074700, AALP_AA1G151000, AALP_AA6G322100, AALP_AA4G036600, AALP_AA3G059900, AALP_AA4G000400, AALP_AA8G291600, AALP_AA8G247500, AALP_AA3G184800, AALP_AA4G184700, AALP_AA8G052600, AALP_AA8G147800, AALP_AA6G349300, AALP_AA1G039300, AALP_AA8G336000, AALP_AA8G471400, AALP_AA4G248100, AALP_AA8G202900, AALP_AA5G195400, AALP_AA2G235100, AALP_AA6G303600, AALP_AA8G491000,
AALP_AA6G178300, AALP_AA3G182900, AALP_AA6G270900, AALP_AA3G109400, AALP_AA4G171900, AALP_AA8G309800, AALP_AA1G038500, AALP_AA5G179000, AALP_AA8G365700, AALP_AA8G415300, AALP_AA6G213600, AALP_AA2G123200, AALP_AA1G231900, AALP_AA3G279500, AALP_AA8G476300, AALP_AA2G000600, AALP_AA1G278500, AALP_AA1G150300, AALP_AA5G083000, AALP_AAs51321U000800, AALP_AA3G297300, AALP_AA8G384000, AALP_AAs42697U000700, AALP_AA3G264700, AALP_AA7G213900,
AALP_AA6G332300, AALP_AA8G151600, AALP_AA3G121600, AALP_AA3G038800, AALP_AA3G342000, AALP_AA8G288400, AALP_AA8G257200, AALP_AA2G126900, AALP_AA2G018400, AALP_AA2G135500, AALP_AA1G063200, AALP_AA2G177700, AALP_AA1G038400, AALP_AA6G327200, AALP_AA8G010600, AALP_AA6G152700, AALP_AA4G120400, AALP_AA8G261000, AALP_AA7G251400, AALP_AA5G233700, AALP_AA5G084400, AALP_AA7G186300, AALP_AA8G202800, AALP_AA1G201600, AALP_AA6G068000,
AALP_AA3G025500, AALP_AA3G283300, AALP_AA6G297000, AALP_AA4G057300, AALP_AA8G021400, AALP_AA1G258400, AALP_AA3G343700, AALP_AA6G105800, AALP_AA2G123600, AALP_AA1G024300, AALP_AA1G125900, AALP_AA8G279600, AALP_AA3G128900, AALP_AA6G065200, AALP_AA1G333600, AALP_AA2G041200, AALP_AA6G272300, AALP_AA6G205800, AALP_AA8G032000, AALP_AA7G056400, AALP_AA3G168100, AALP_AA4G235400, AALP_AA3G235800, AALP_AA2G213700, AALP_AA2G091200,
AALP_AA7G231400, AALP_AA7G078900, AALP_AA8G323800, AALP_AA7G257600, AALP_AA8G156700, AALP_AA8G250800, AALP_AA8G284500, AALP_AA8G101400, AALP_AA3G373400, AALP_AA7G171400, AALP_AA4G200900, AALP_AA4G258300, AALP_AA2G091400, AALP_AA5G089800, AALP_AA4G120500, AALP_AA5G139100, AALP_AA3G160400, AALP_AA3G088300, AALP_AA5G064700, AALP_AA5G076100, AALP_AA8G481300, AALP_AA3G102400, AALP_AA6G146700, AALP_AA2G020400, AALP_AA6G291200,
AALP_AA8G355100, AALP_AA3G115800, AALP_AA7G150300, AALP_AA3G200600, AALP_AA1G229900, AALP_AA6G090700, AALP_AA1G310700, AALP_AA4G115500, AALP_AA3G377000, AALP_AAs39140U001100, AALP_AA3G217300, AALP_AAs58682U000200, AALP_AAs44858U000100, AALP_AA6G291500, AALP_AA5G210400, AALP_AA3G115900, AALP_AAs55729U000100, AALP_AA3G151100, AALP_AA5G258300, AALP_AA8G087000, AALP_AA8G424400, AALP_AA2G203800, AALP_AA4G019600, AALP_AA1G092400, AALP_AA3G103000,
AALP_AA5G076200, AALP_AA8G384100, AALP_AA6G130700, AALP_AA1G232000, AALP_AA4G207900, AALP_AA7G141400, AALP_AA8G021500, AALP_AAs45999U001400, AALP_AA8G221700, AALP_AA8G080300, AALP_AA2G222500, AALP_AA3G170600, AALP_AA5G205500, AALP_AA4G193600, AALP_AA2G000100, AALP_AA1G172000, AALP_AA5G168600, AALP_AA3G042100, AALP_AA3G294100, AALP_AA4G180000, AALP_AA4G198500, AALP_AA8G284800, AALP_AA1G101600, AALP_AA8G448100, AALP_AA1G325500,
AALP_AA3G026200, AALP_AA8G062600, AALP_AA7G181000, AALP_AA7G040500, AALP_AA8G221800, AALP_AAs42226U000200, AALP_AA3G361400, AALP_AA1G175000, AALP_AA8G372400, AALP_AA3G121700, AALP_AA5G190000, AALP_AA7G231500, AALP_AA3G199200, AALP_AA8G128900, AALP_AA7G039900, AALP_AA8G078300, AALP_AA6G145300, AALP_AA1G203400, AALP_AA8G034000, AALP_AA2G014200, AALP_AA6G092900, AALP_AA2G101700, AALP_AA7G123500, AALP_AA5G196900, AALP_AA7G111600,
AALP_AA6G327100, AALP_AA7G073400, AALP_AA7G195800, AALP_AA8G147200, AALP_AA1G046500, AALP_AA2G106100, AALP_AA1G272200, AALP_AA8G395800, AALP_AA2G066900, AALP_AA2G260600, AALP_AA3G126500, AALP_AA3G103600, AALP_AA7G242400, AALP_AA3G370700, AALP_AA6G040400, AALP_AA5G261700, AALP_AA1G224300, AALP_AA4G215500, AALP_AA3G000800, AALP_AA6G208100, AALP_AA8G209200, AALP_AA1G169800, AALP_AA5G140000, AALP_AA1G151100, AALP_AA4G035400,
AALP_AA4G266400, AALP_AA3G150500, AALP_AA6G063200, AALP_AA2G047400, AALP_AA1G277400, AALP_AA1G236600, AALP_AA1G258500, AALP_AA2G158500, AALP_AA3G075500, AALP_AA8G250900, AALP_AA5G215600, AALP_AA6G207700, AALP_AA3G083200, AALP_AA8G395500, AALP_AA3G102500, AALP_AA1G178900, AALP_AA6G156000, AALP_AA5G196800, AALP_AA3G261400, AALP_AA3G317300, AALP_AA8G056900, AALP_AA1G225600, AALP_AA3G295000, AALP_AAs51321U001000, AALP_AAs58848U000200,
AALP_AA7G129200, AALP_AA7G264200, AALP_AA2G003100, AALP_AA6G295200, THI1, AALP_AA8G052700, AALP_AA7G218500, AALP_AA4G264700, AALP_AA8G376600, AALP_AAs42226U000400, AALP_AA7G141900, AALP_AA3G284000, AALP_AA4G161200, AALP_AA2G192700, AALP_AA4G067800, AALP_AA2G242500, AALP_AA7G083500, AALP_AA5G229500, AALP_AA2G151000, AALP_AA7G271600, AALP_AA2G167500, AALP_AA3G119700, AALP_AA5G124700, AALP_AA3G325700, AALP_AA7G208000,
AALP_AA6G016300, AALP_AA8G442400, AALP_AA1G188800, AALP_AA7G231600, SPL15, AALP_AA1G210900, AALP_AA8G513200, AALP_AA6G224300, AALP_AA5G141800, AALP_AA6G313600, AALP_AA1G026800, AALP_AA1G036200, AALP_AA5G292400, AALP_AA7G228200, AALP_AA8G442300, AALP_AA3G220200, AALP_AA6G124900, AALP_AA3G114500, AALP_AAs67696U000200, AALP_AA4G081600, AALP_AA5G097900, AALP_AA7G065000, AALP_AA4G174700, AALP_AA3G362100, AALP_AA8G010700,
AALP_AA7G097200, AALP_AAs47561U001000, AALP_AA3G284400, AALP_AA8G505600, AALP_AA3G262600, AALP_AA1G262700, AALP_AA2G188100, AALP_AA6G047300, AALP_AA8G307400, AALP_AA8G392800, AALP_AA3G350800, AALP_AA7G276000, AALP_AA8G207700, AALP_AA1G077300, AALP_AA8G069000, AALP_AA4G159300, AALP_AA1G137900, AALP_AA8G425500, AALP_AA3G245200, AALP_AA3G109300, AALP_AA8G279500, AALP_AA4G267900, AALP_AA7G163200, AALP_AA7G213200, AALP_AA4G240500,
AALP_AA8G302400, AALP_AA6G333400, AALP_AA2G197300, AALP_AA7G264900
